A KEGG organism pathway
Organism: Trueperella bernardiae (Prokaryotes > Bacteria > Actinomycetota > Trueperella)
The steps and any description are KEGG's general ones. This genome's genes are matched to them by orthology.
Only part of this genome's gene assignments is listed here.

[Reaction sequence 1]
Step 1: ADP => dADP. dADP + Thioredoxin disulfide + H2O <=> Thioredoxin + ADP (R02017, EC 1.17.4.1). Catalysed by ribonucleoside-diphosphate reductase alpha chain: nrdE (QPC17_00515), nrdE (QPC17_09035); ribonucleoside-diphosphate reductase beta chain: nrdF (QPC17_00510), nrdF (QPC17_09055).
Step 2: dADP => dATP. ATP + dADP <=> ADP + dATP (R01137, EC 2.7.4.6). Catalysed by nucleoside-diphosphate kinase: ndk (QPC17_02885).
Step 3: New starting compound: GDP => dGDP. dGDP + Thioredoxin disulfide + H2O <=> GDP + Thioredoxin (R02019, EC 1.17.4.1). Catalysed by ribonucleoside-diphosphate reductase alpha chain: nrdE; ribonucleoside-diphosphate reductase beta chain: nrdF.
Step 4: dGDP => dGTP. ATP + dGDP <=> ADP + dGTP (R01857, EC 2.7.4.6). Catalysed by nucleoside-diphosphate kinase: ndk.
Step 5: New starting compound: CDP => dCDP. dCDP + Thioredoxin disulfide + H2O <=> Thioredoxin + CDP (R02024, EC 1.17.4.1). Catalysed by ribonucleoside-diphosphate reductase alpha chain: nrdE; ribonucleoside-diphosphate reductase beta chain: nrdF.
Step 6: dCDP <=> dCTP. ATP + dCDP <=> ADP + dCTP (R02326, EC 2.7.4.6). Catalysed by nucleoside-diphosphate kinase: ndk.
Step 7: New starting compound: UDP => dUDP. dUDP + Thioredoxin disulfide + H2O <=> Thioredoxin + UDP (R02018, EC 1.17.4.1). Catalysed by ribonucleoside-diphosphate reductase alpha chain: nrdE; ribonucleoside-diphosphate reductase beta chain: nrdF.
Step 8: dUDP <=> dUTP. ATP + dUDP <=> ADP + dUTP (R02331, EC 2.7.4.6). Catalysed by nucleoside-diphosphate kinase: ndk.

[Reaction sequence 2 (genes listed for only part of it)]
Step 1: UDP => dUDP. Reaction R02018 (nrdE, nrdF), as in step 7 of reaction sequence 1.
Step 2: dUDP <=> dUTP. Reaction R02331 (ndk), as in step 8 of reaction sequence 1.
Step 3: dUTP => dUMP. Reaction R02100.
Step 4: dUMP => dTMP. dUMP + 5,10-Methylenetetrahydrofolate <=> Dihydrofolate + dTMP (R02101, EC 2.1.1.45). Catalysed by thymidylate synthase: QPC17_06480.
Step 5: dTMP => dTDP. ATP + dTMP <=> ADP + dTDP (R02094, EC 2.7.4.9). Catalysed by dTMP kinase: tmk (QPC17_08260).
Step 6: dTDP <=> dTTP. ATP + dTDP <=> ADP + dTTP (R02093, EC 2.7.4.6). Catalysed by nucleoside-diphosphate kinase: ndk.

[Reaction sequence 3 (genes listed for only part of it)]
Step 1: UMP <=> UDP. ATP + UMP <=> ADP + UDP (R00158, EC 2.7.4.22). Catalysed by uridylate kinase: pyrH (QPC17_03045).
Step 2: UDP <=> UTP. ATP + UDP <=> ADP + UTP (R00156, EC 2.7.4.6). Catalysed by nucleoside-diphosphate kinase: ndk.
Step 3: UTP => CTP. Reaction R00571 or R00573.
Step 4: CTP <=> CDP. ATP + CDP <=> ADP + CTP (R00570, EC 2.7.4.6). Catalysed by nucleoside-diphosphate kinase: ndk.

[Further reactions]
  L-Glutamine => Carbamoyl phosphate. 2 ATP + L-Glutamine + HCO3- + H2O <=> 2 ADP + Orthophosphate + L-Glutamate + Carbamoyl phosphate (R00575, EC 6.3.5.5). Catalysed by carbamoyl-phosphate synthase large subunit: carB (QPC17_04235).
  N-Carbamoyl-L-aspartate <=> (S)-Dihydroorotate. (S)-Dihydroorotate + H2O <=> N-Carbamoyl-L-aspartate (R01993, EC 3.5.2.3). Catalysed by dihydroorotase: QPC17_07950.
  Orotidine 5'-phosphate => UMP. Orotidine 5'-phosphate <=> UMP + CO2 (R00965, EC 4.1.1.23). Catalysed by orotidine-5'-phosphate decarboxylase: pyrF (QPC17_07945).
  Uracil => UMP. UMP + Diphosphate <=> Uracil + 5-Phospho-alpha-D-ribose 1-diphosphate (R00966, EC 2.4.2.9). Catalysed by uracil phosphoribosyltransferase: upp (QPC17_08495); pyrimidine operon attenuation protein / uracil phosphoribosyltransferase: pyrR (QPC17_07960).
  UMP => Uridine. UMP + H2O <=> Uridine + Orthophosphate (R00963, EC 3.1.3.5). Catalysed by 5'-nucleotidase: QPC17_07780, QPC17_08760; 5'-nucleotidase: QPC17_02750.
  Uridine => UMP. ATP + Uridine <=> ADP + UMP (R00964, EC 2.7.1.48). Catalysed by uridine kinase: udk (QPC17_01890).
  Uridine => UMP. UTP + Uridine <=> UDP + UMP (R00967). Catalysed by uridine kinase: udk.
  Uridine => UMP. GTP + Uridine <=> GDP + UMP (R00968, EC 2.7.1.48). Catalysed by uridine kinase: udk.
  Uridine => UMP. ITP + Uridine <=> IDP + UMP (R00970). Catalysed by uridine kinase: udk.
  Uridine => Uracil. Uridine + H2O <=> Uracil + D-Ribose (R01080, EC 3.2.2.8). Catalysed by ribosylpyrimidine nucleosidase: QPC17_05885.
  Uridine => UMP. dGTP + Uridine <=> dGDP + UMP (R01880). Catalysed by uridine kinase: udk.
  Uridine => UMP. dTTP + Uridine <=> dTDP + UMP (R02097). Catalysed by uridine kinase: udk.
  Uridine => UMP. dCTP + Uridine <=> dCDP + UMP (R02327). Catalysed by uridine kinase: udk.
  Uridine => UMP. dUTP + Uridine <=> dUDP + UMP (R02332). Catalysed by uridine kinase: udk.
  dUMP => dUDP. ATP + dUMP <=> ADP + dUDP (R02098, EC 2.7.4.9). Catalysed by dTMP kinase: tmk.
  dUMP => Deoxyuridine. dUMP + H2O <=> Deoxyuridine + Orthophosphate (R02102, EC 3.1.3.5). Catalysed by 5'-nucleotidase: QPC17_07780, QPC17_08760; 5'-nucleotidase: QPC17_02750.
  Deoxyuridine => dUMP. ATP + Deoxyuridine <=> ADP + dUMP (R02099, EC 2.7.1.21). Catalysed by thymidine kinase: QPC17_05310.
  Deoxyuridine <=> Uracil. Deoxyuridine + Orthophosphate <=> Uracil + 2-Deoxy-D-ribose 1-phosphate (R02484, EC 2.4.2.4). Catalysed by thymidine phosphorylase: QPC17_02595.
  dTMP => Thymidine. dTMP + H2O <=> Thymidine + Orthophosphate (R01569, EC 3.1.3.5). Catalysed by 5'-nucleotidase: QPC17_07780, QPC17_08760; 5'-nucleotidase: QPC17_02750.
  Thymidine => dTMP. ATP + Thymidine <=> ADP + dTMP (R01567, EC 2.7.1.21). Catalysed by thymidine kinase: QPC17_05310.
  Thymidine <=> Thymine + 2-Deoxy-D-ribose 1-phosphate. Thymidine + Orthophosphate <=> Thymine + 2-Deoxy-D-ribose 1-phosphate (R01570, EC 2.4.2.4). Catalysed by thymidine phosphorylase: QPC17_02595.
  UTP => dUTP. UTP + Formate <=> dUTP + CO2 + H2O (R11635, EC 1.1.98.6). Catalysed by ribonucleoside-triphosphate reductase (formate): nrdD (QPC17_09190).
  Cytidine => CMP. ATP + Cytidine <=> ADP + CMP (R00513, EC 2.7.1.48). Catalysed by uridine kinase: udk.
  CMP => Cytidine. CMP + H2O <=> Cytidine + Orthophosphate (R00511, EC 3.1.3.5). Catalysed by 5'-nucleotidase: QPC17_07780, QPC17_08760; 5'-nucleotidase: QPC17_02750.
  Cytidine => CMP. UTP + Cytidine <=> UDP + CMP (R00516). Catalysed by uridine kinase: udk.
  CMP <=> CDP. ATP + CMP <=> ADP + CDP (R00512, EC 2.7.4.25). Catalysed by CMP/dCMP kinase: cmk (QPC17_04390).
  dCMP => Deoxycytidine. dCMP + H2O <=> Deoxycytidine + Orthophosphate (R01664, EC 3.1.3.5). Catalysed by 5'-nucleotidase: QPC17_07780, QPC17_08760; 5'-nucleotidase: QPC17_02750.
  dCMP <=> dCDP. ATP + dCMP <=> ADP + dCDP (R01665, EC 2.7.4.25). Catalysed by CMP/dCMP kinase: cmk.
  2'-Deoxy-5-hydroxymethylcytidine-5'-diphosphate => 2'-Deoxy-5-hydroxymethylcytidine-5'-triphosphate. 2'-Deoxy-5-hydroxymethylcytidine-5'-diphosphate + ATP <=> 2'-Deoxy-5-hydroxymethylcytidine-5'-triphosphate + ADP (R00139, EC 2.7.4.6). Catalysed by nucleoside-diphosphate kinase: ndk.
  dCTP => dUTP. dCTP + H2O <=> dUTP + Ammonia (R02325, EC 3.5.4.13). Catalysed by dCTP deaminase: dcd (QPC17_08120).
  Cytidine => CMP. GTP + Cytidine <=> GDP + CMP (R00517, EC 2.7.1.48). Catalysed by uridine kinase: udk.
  Cytidine => CMP. dATP + Cytidine <=> dADP + CMP (R01548). Catalysed by uridine kinase: udk.
  Cytidine => CMP. dGTP + Cytidine <=> dGDP + CMP (R02091). Catalysed by uridine kinase: udk.
  Cytidine => Cytosine. Cytidine + H2O <=> Cytosine + D-Ribose (R02137, EC 3.2.2.8). Catalysed by ribosylpyrimidine nucleosidase: QPC17_05885.
  Cytidine => CMP. dCTP + Cytidine <=> dCDP + CMP (R02371). Catalysed by uridine kinase: udk.
  Cytidine => CMP. dUTP + Cytidine <=> dUDP + CMP (R02372). Catalysed by uridine kinase: udk.
  CTP => dCTP. CTP + Formate <=> dCTP + CO2 + H2O (R11636, EC 1.1.98.6). Catalysed by ribonucleoside-triphosphate reductase (formate): nrdD.

The pathway described above: Pyrimidine metabolism - Trueperella bernardiae
KEGG pathway tber00240
Class: Metabolism > Nucleotide metabolism

[Modules complete in this genome]
  Deoxyribonucleotide biosynthesis, ADP/GDP/CDP/UDP => dATP/dGTP/dCTP/dUTP (M00053)
